L-leucine biosynthesis in Deinococcus yavapaiensis KR-236

Class: Amino-acid biosynthesis. Proteins placed by automatic annotation (unreviewed entries).

Sub-pathway: L-leucine from 3-methyl-2-oxobutanoate
Step 1 of 4: 2-isopropylmalate synthase (EC 2.3.3.13). Genes: leuA (DES52_101219, A0A318SH31)
  3-methyl-2-oxobutanoate + acetyl-CoA + H2O = (2S)-2-isopropylmalate + CoA + H(+) [RHEA:21524]
Step 2 of 4: 3-isopropylmalate dehydratase (EC 4.2.1.33). Genes: leuC (DES52_10990, A0A318S6H0), leuD (DES52_101212, A0A318SBI5), leuC (DES52_101211, A0A318SF33), leuD (DES52_10991, A0A318SHA9)
  (2R,3S)-3-isopropylmalate = (2S)-2-isopropylmalate [RHEA:32287]
Step 3 of 4: 3-isopropylmalate dehydrogenase (EC 1.1.1.85). Genes: leuB (DES52_101213, A0A318SAL9)
  (2R,3S)-3-isopropylmalate + NAD(+) = 4-methyl-2-oxopentanoate + CO2 + NADH [RHEA:32271]
Step 4 of 4: branched-chain-amino-acid transaminase (EC 2.6.1.42). Genes: ilvE (DES52_11140, A0A318S754)
  L-isoleucine + 2-oxoglutarate = (S)-3-methyl-2-oxopentanoate + L-glutamate [RHEA:24801]
  L-valine + 2-oxoglutarate = 3-methyl-2-oxobutanoate + L-glutamate [RHEA:24813]
  L-leucine + 2-oxoglutarate = 4-methyl-2-oxopentanoate + L-glutamate [RHEA:18321]
